EMBL GEMs Gordonia sihwensis NBRC 108236: Aromatic Compounds Degradation, Toluene Pathway
Organism: Gordonia sihwensis NBRC 108236
6 reactions and 5 genes.
The model file names no subsystems; reactions are grouped by the subsystem or pathway that their identifiers have in BiGG, VMH, KEGG or MetaCyc, so a group may be only a fragment of its pathway.

- O2 + Catechol → 2-Hydroxymuconate semialdehyde in the cytosol. Catechol 2 3 dioxygenase (EC 1.13.11.2), no gene assigned.
- H2O + NAD+ + 2-Hydroxymuconate semialdehyde → 3 H+ + NADH + 2-Hydroxymuconate in the cytosol. 2 Hydroxymuconate semialdehyde (EC 1.2.1.85), encoded by WP_006895421.1.
- 2-Hydroxymuconate ⇌ 4-oxalocrotonate in the cytosol. 4 oxalocrotonate tautomerase (EC 5.3.2.6), no gene assigned.
- H+ + 4-oxalocrotonate → CO2 + 2-Oxopent-4-enoate in the cytosol. 4 oxalocrotonate decarboxylase, encoded by WP_006898043.1.
- H2O + 2-Hydroxymuconate semialdehyde → Formate + 2 H+ + 2-Oxopent-4-enoate in the cytosol. 2 hydroxymuconic semi aldehyde (EC 3.7.1.9), encoded by WP_006897067.1.
- H+ + NADH + O2 + Toluene → H2O + NAD+ + Benzyl alcohol in the cytosol. Toluene monooxygenase  pWW0 (EC 1.14.13, 1.14.13.), encoded by WP_006895666.1 and WP_006895711.1.